Organism: Psychrobacillus glaciei PB01, genome GCF_008973485.1 (Bacilli); 9 of 12 orthologous groups of one pathway present.

- AtpA, FoF1-type ATP synthase, alpha subunit (COG0056; EC 7.1.2.2): PB01_RS03405 (WP_151698887.1, 502 aa)
  ATP + H2O + 4 H(+)(in) = ADP + phosphate + 5 H(+)(out)
- AtpD, FoF1-type ATP synthase, beta subunit (COG0055; EC 7.1.2.2): PB01_RS03415 (WP_151698889.1, 471 aa), PB01_RS18650 (WP_151701567.1, 346 aa)
  ATP + H2O + 4 H(+)(in) = ADP + phosphate + 5 H(+)(out)
- AtpG, FoF1-type ATP synthase, gamma subunit (COG0224; EC 7.1.2.2): PB01_RS03410 (WP_151698888.1, 286 aa)
  ATP + H2O + 4 H(+)(in) = ADP + phosphate + 5 H(+)(out)
- AtpH, FoF1-type ATP synthase, delta subunit (COG0712; EC 7.1.2.2): PB01_RS03400 (WP_151698886.1, 178 aa)
  ATP + H2O + 4 H(+)(in) = ADP + phosphate + 5 H(+)(out)
- AtpC, FoF1-type ATP synthase, epsilon subunit (COG0355; EC 7.1.2.2): PB01_RS03420 (WP_151698890.1, 134 aa)
  ATP + H2O + 4 H(+)(in) = ADP + phosphate + 5 H(+)(out)
- AtpB, FoF1-type ATP synthase, membrane subunit a (COG0356; EC 7.1.2.2): PB01_RS03385 (WP_151698884.1, 237 aa)
  ATP + H2O + 4 H(+)(in) = ADP + phosphate + 5 H(+)(out)
- AtpF, FoF1-type ATP synthase, membrane subunit b or b' (COG0711; EC 7.1.2.2): PB01_RS03395 (WP_151698885.1, 174 aa)
  ATP + H2O + 4 H(+)(in) = ADP + phosphate + 5 H(+)(out)
- AtpE, FoF1-type ATP synthase, membrane subunit c/Archaeal/vacuolar-type H+-ATPase, subunit K (COG0636; EC 7.1.2.2): PB01_RS03390 (WP_053590520.1, 74 aa)
  ATP + H2O + 4 H(+)(in) = ADP + phosphate + 5 H(+)(out)
- AtpZ, FoF1-type ATP synthase AtpZ/Atp1/AtpQ subunit, putative Ca2+/Mg2+ transporter (COG5336; EC 7.1.2.2): PB01_RS03375 (WP_151698882.1, 62 aa)
  ATP + H2O + 4 H(+)(in) = ADP + phosphate + 5 H(+)(out)
Not found in this genome: AtpI (COG3312), Atp1 (COG5756), AtpR (COG5757)

Pathway or system: FoF1-type ATP synthase.
